# Redox homeostasis > thiol-based redox regulation > thioredoxin activities > plastidial thioredoxin (WCRKC)

Organism: Chara braunii
Source: MapMan bin assignment (PLAZA 5.0)

Genes assigned to this bin (2):
- CBR_g38472
- CBR_g38474

Identifier: 10.4.3.9
Parent bin: Redox homeostasis > thiol-based redox regulation > thioredoxin activities
